Pathway: Folate biosynthesis - Burkholderia multivorans ATCC 17616 (Tohoku)
KEGG pathway bmj00790
Organism: Burkholderia multivorans ATCC 17616 (Tohoku) (Prokaryotes > Bacteria > Betaproteobacteria > Burkholderia)
Genes are placed on KEGG's reference pathway by orthology. The organism may not use every step.
Class: Metabolism > Metabolism of cofactors and vitamins

## Tetrahydrofolate biosynthesis, GTP => THF (module M00126, complete in this genome)
(1) GTP => Formamidopyrimidine nucleoside triphosphate. GTP + H2O <=> Formamidopyrimidine nucleoside triphosphate (R00428, EC 3.5.4.16). Catalysed by GTP cyclohydrolase IA: folE (BMULJ_05688), folE (BMULJ_03230); GTP cyclohydrolase IB: BMULJ_03697.
(2) Formamidopyrimidine nucleoside triphosphate => 2,5-Diaminopyrimidine nucleoside triphosphate. Formamidopyrimidine nucleoside triphosphate + H2O <=> 2,5-Diaminopyrimidine nucleoside triphosphate + Formate (R05046, EC 3.5.4.16). Catalysed by GTP cyclohydrolase IA: folE; GTP cyclohydrolase IB: BMULJ_03697.
(3) 2,5-Diaminopyrimidine nucleoside triphosphate <=> 2,5-Diamino-6-(5'-triphosphoryl-3',4'-trihydroxy-2'-oxopentyl)-amino-4-oxopyrimidine (R05048, EC 3.5.4.16). Catalysed by GTP cyclohydrolase IA: folE; GTP cyclohydrolase IB: BMULJ_03697.
(4) 2,5-Diamino-6-(5'-triphosphoryl-3',4'-trihydroxy-2'-oxopentyl)-amino-4-oxopyrimidine => 7,8-Dihydroneopterin 3'-triphosphate. 7,8-Dihydroneopterin 3'-triphosphate + H2O <=> 2,5-Diamino-6-(5'-triphosphoryl-3',4'-trihydroxy-2'-oxopentyl)-amino-4-oxopyrimidine (R04639, EC 3.5.4.16). Catalysed by GTP cyclohydrolase IA: folE; GTP cyclohydrolase IB: BMULJ_03697.
(5) 7,8-Dihydroneopterin 3'-triphosphate => Dihydroneopterin phosphate. 7,8-Dihydroneopterin 3'-triphosphate + H2O <=> Dihydroneopterin phosphate + Diphosphate (R04638, EC 3.6.1.67). Catalysed by dihydroneopterin triphosphate diphosphatase: ntpA (BMULJ_02686).
(6) Dihydroneopterin phosphate => 7,8-Dihydroneopterin. Reaction R04621. No gene is listed for this step.
(7) 7,8-Dihydroneopterin => 6-(Hydroxymethyl)-7,8-dihydropterin. 7,8-Dihydroneopterin <=> Glycolaldehyde + 6-(Hydroxymethyl)-7,8-dihydropterin (R03504, EC 4.1.2.25). Catalysed by 7,8-dihydroneopterin aldolase/epimerase/oxygenase: folB (BMULJ_00259), folB (BMULJ_05009).
(8) 6-(Hydroxymethyl)-7,8-dihydropterin => 6-Hydroxymethyl-7,8-dihydropterin diphosphate. ATP + 6-(Hydroxymethyl)-7,8-dihydropterin <=> AMP + 6-Hydroxymethyl-7,8-dihydropterin diphosphate (R03503, EC 2.7.6.3). Catalysed by 2-amino-4-hydroxy-6-hydroxymethyldihydropteridine diphosphokinase: folK (BMULJ_00610).
(9) From the product of step 7: 6-(Hydroxymethyl)-7,8-dihydropterin => Dihydropteroate. 6-(Hydroxymethyl)-7,8-dihydropterin + 4-Aminobenzoate <=> Dihydropteroate + H2O (R03066, EC 2.5.1.15). Catalysed by dihydropteroate synthase: folP (BMULJ_01221).
(10) From the product of step 8: 6-Hydroxymethyl-7,8-dihydropterin diphosphate => Dihydropteroate. 6-Hydroxymethyl-7,8-dihydropterin diphosphate + 4-Aminobenzoate <=> Diphosphate + Dihydropteroate (R03067, EC 2.5.1.15). Catalysed by dihydropteroate synthase: folP.
(11) Dihydropteroate => Dihydrofolate. ATP + Dihydropteroate + L-Glutamate <=> ADP + Orthophosphate + Dihydrofolate (R02237, EC 6.3.2.12, 6.3.2.17). Catalysed by dihydrofolate synthase / folylpolyglutamate synthase: folC (BMULJ_03893).
(12) Dihydrofolate <=> Tetrahydrofolate. Tetrahydrofolate + NAD+ <=> Dihydrofolate + NADH + H+ (R00936, EC 1.5.1.3). Catalysed by dihydrofolate reductase: folA (BMULJ_01018). Alternatively: Tetrahydrofolate + NADP+ <=> Dihydrofolate + NADPH + H+ (R00939, EC 1.5.1.3). Catalysed by dihydrofolate reductase: folA.

## PreQ1 biosynthesis, GTP => 7-Aminomethyl-7-deazaguanine (module M00988, complete in this genome)
(1) GTP => Formamidopyrimidine nucleoside triphosphate. Reaction R00428 (folE, BMULJ_03697), as in step 1 of module M00126.
(2) Formamidopyrimidine nucleoside triphosphate => 2,5-Diaminopyrimidine nucleoside triphosphate. Reaction R05046 (folE, BMULJ_03697), as in step 2 of module M00126.
(3) 2,5-Diaminopyrimidine nucleoside triphosphate => 2,5-Diamino-6-(5'-triphosphoryl-3',4'-trihydroxy-2'-oxopentyl)-amino-4-oxopyrimidine. Reaction R05048 (folE, BMULJ_03697), as in step 3 of module M00126.
(4) 2,5-Diamino-6-(5'-triphosphoryl-3',4'-trihydroxy-2'-oxopentyl)-amino-4-oxopyrimidine => 7,8-Dihydroneopterin 3'-triphosphate. Reaction R04639 (folE, BMULJ_03697), as in step 4 of module M00126.
(5) 7,8-Dihydroneopterin 3'-triphosphate => 6-Carboxy-5,6,7,8-tetrahydropterin. 7,8-Dihydroneopterin 3'-triphosphate + H2O <=> 6-Carboxy-5,6,7,8-tetrahydropterin + Acetaldehyde + Triphosphate (R09959, EC 4.1.2.50). Catalysed by 6-pyruvoyltetrahydropterin/6-carboxytetrahydropterin synthase: ptpS (BMULJ_00117).
(6) 6-Carboxy-5,6,7,8-tetrahydropterin => 7-Carboxy-7-carbaguanine. 6-Carboxy-5,6,7,8-tetrahydropterin <=> 7-Carboxy-7-carbaguanine + Ammonia (R10002, EC 4.3.99.3). Catalysed by 7-carboxy-7-deazaguanine synthase: BMULJ_00116.
(7) 7-Carboxy-7-carbaguanine => 7-Cyano-7-carbaguanine. 2 ATP + Ammonia + 7-Carboxy-7-carbaguanine <=> 2 AMP + 2 Diphosphate + 7-Cyano-7-carbaguanine (R09978, EC 6.3.4.20). Catalysed by 7-cyano-7-deazaguanine synthase: exsB (BMULJ_00115).
(8) 7-Cyano-7-carbaguanine => 7-Aminomethyl-7-carbaguanine. 7-Aminomethyl-7-carbaguanine + 2 NADP+ <=> 7-Cyano-7-carbaguanine + 2 NADPH + 2 H+ (R07605, EC 1.7.1.13). Catalysed by 7-cyano-7-deazaguanine reductase: ykvM (BMULJ_02700).

## Molybdenum cofactor biosynthesis, GTP => molybdenum cofactor (module M00880, complete in this genome)
(1) GTP => (8S)-3',8-Cyclo-7,8-dihydroguanosine 5'-triphosphate. GTP + S-Adenosyl-L-methionine + Reduced acceptor <=> (8S)-3',8-Cyclo-7,8-dihydroguanosine 5'-triphosphate + 5'-Deoxyadenosine + L-Methionine + Acceptor (R09394, EC 4.1.99.22). Catalysed by GTP 3',8-cyclase: moaA (BMULJ_01047), moaA (BMULJ_06101).
(2) (8S)-3',8-Cyclo-7,8-dihydroguanosine 5'-triphosphate => Precursor Z. (8S)-3',8-Cyclo-7,8-dihydroguanosine 5'-triphosphate + H2O <=> Precursor Z + Diphosphate (R11372, EC 4.6.1.17). Catalysed by cyclic pyranopterin monophosphate synthase: moaC (BMULJ_02600).
(3) Precursor Z => Molybdopterin. Precursor Z + 2 Thiocarboxy-[sulfur-carrier protein] <=> Molybdopterin + 2 Sulfur-carrier protein (R09395, EC 2.8.1.12). Catalysed by molybdopterin synthase catalytic subunit: moaE (BMULJ_01820), moaE (BMULJ_06102).
(4) Molybdopterin => Adenylated molybdopterin. ATP + Molybdopterin <=> Diphosphate + Adenylated molybdopterin (R09726, EC 2.7.7.75). Catalysed by molybdopterin adenylyltransferase: mog (BMULJ_01015).
(5) Adenylated molybdopterin => Molybdoenzyme molybdenum cofactor. Adenylated molybdopterin + Molybdate <=> Molybdoenzyme molybdenum cofactor + AMP + H2O (R09735, EC 2.10.1.1). Catalysed by molybdopterin molybdotransferase: moeA (BMULJ_01045), moeA (BMULJ_06100), moeA (BMULJ_01822).

## Further reactions
  GTP => 2,5-Diamino-6-(5-phospho-D-ribosylamino)pyrimidin-4(3H)-one. GTP + 4 H2O <=> Formate + 2,5-Diamino-6-(5-phospho-D-ribosylamino)pyrimidin-4(3H)-one + 2 Orthophosphate (R00425, EC 3.5.4.25). Catalysed by GTP cyclohydrolase II: ribA (BMULJ_04557); 3,4-dihydroxy 2-butanone 4-phosphate synthase / GTP cyclohydrolase II: ribA (BMULJ_00793).
  7,8-Dihydroneopterin 3'-triphosphate => 6-Pyruvoyltetrahydropterin. 7,8-Dihydroneopterin 3'-triphosphate <=> 6-Pyruvoyltetrahydropterin + Triphosphate (R04286, EC 4.2.3.12). Catalysed by 6-pyruvoyltetrahydropterin/6-carboxytetrahydropterin synthase: ptpS.
  7,8-Dihydroneopterin => 7,8-Dihydroxanthopterin. 7,8-Dihydroneopterin + Oxygen <=> 7,8-Dihydroxanthopterin + Formate + Glycolaldehyde (R11037, EC 1.13.11.81). Catalysed by 7,8-dihydroneopterin aldolase/epimerase/oxygenase: folB.
  7,8-Dihydroneopterin <=> 7,8-Dihydromonapterin (R11073, EC 5.1.99.8). Catalysed by 7,8-dihydroneopterin aldolase/epimerase/oxygenase: folB.
  Dihydrofolate <=> Folate. Dihydrofolate + NAD+ <=> Folate + NADH + H+ (R02235, EC 1.5.1.3). Catalysed by dihydrofolate reductase: folA.
  Folate => Tetrahydrofolate. Tetrahydrofolate + 2 NAD+ <=> Folate + 2 NADH + 2 H+ (R00937, EC 1.5.1.3). Catalysed by dihydrofolate reductase: folA.
  Tetrahydrofolate <=> THF-L-glutamate. ATP + Tetrahydrofolate + L-Glutamate <=> ADP + Orthophosphate + THF-L-glutamate (R00942, EC 6.3.2.17). Catalysed by dihydrofolate synthase / folylpolyglutamate synthase: folC.
  Folate => Tetrahydrofolate. Tetrahydrofolate + 2 NADP+ <=> Folate + 2 NADPH + 2 H+ (R00940, EC 1.5.1.3). Catalysed by dihydrofolate reductase: folA.
  Dihydrofolate <=> Folate. Dihydrofolate + NADP+ <=> Folate + NADPH + H+ (R02236, EC 1.5.1.3). Catalysed by dihydrofolate reductase: folA.
  Tetrahydrobiopterin => 4a-Hydroxytetrahydrobiopterin. L-Phenylalanine + Tetrahydrobiopterin + Oxygen <=> L-Tyrosine + 4a-Hydroxytetrahydrobiopterin (R07211, EC 1.14.16.1). Catalysed by phenylalanine-4-hydroxylase: pah (BMULJ_03187).
  4a-Hydroxytetrahydrobiopterin => Dihydrobiopterin. 4a-Hydroxytetrahydrobiopterin <=> Dihydrobiopterin + H2O (R04734, EC 4.2.1.96). Catalysed by 4a-hydroxytetrahydrobiopterin dehydratase: phhB (BMULJ_03188).
  7,8-Dihydrobiopterin => Tetrahydrobiopterin. Tetrahydrobiopterin + NADP+ <=> 7,8-Dihydrobiopterin + NADPH + H+ (R11765, EC 1.5.1.3, 1.5.1.33). Catalysed by dihydrofolate reductase: folA; pteridine reductase: BMULJ_03229.
  Molybdoenzyme molybdenum cofactor => Guanylyl molybdenum cofactor. Molybdoenzyme molybdenum cofactor + GTP <=> Guanylyl molybdenum cofactor + Diphosphate (R11581, EC 2.7.7.77). Catalysed by molybdenum cofactor guanylyltransferase: mobA (BMULJ_01046).
  Molybdoenzyme molybdenum cofactor => Cytidylyl molybdenum cofactor. Molybdoenzyme molybdenum cofactor + CTP <=> Cytidylyl molybdenum cofactor + Diphosphate (R11582, EC 2.7.7.76). Catalysed by molybdenum cofactor cytidylyltransferase: BMULJ_04728.
  Chorismate => 4-Amino-4-deoxychorismate. Chorismate + L-Glutamine <=> 4-Amino-4-deoxychorismate + L-Glutamate (R01716, EC 2.6.1.85). Catalysed by para-aminobenzoate synthetase / 4-amino-4-deoxychorismate lyase: pabB (BMULJ_00607).
  4-Amino-4-deoxychorismate => 4-Aminobenzoate. 4-Amino-4-deoxychorismate <=> 4-Aminobenzoate + Pyruvate (R05553, EC 4.1.3.38). Catalysed by para-aminobenzoate synthetase / 4-amino-4-deoxychorismate lyase: pabB.
  Biopterin => Tetrahydrobiopterin. Tetrahydrobiopterin + 2 NADP+ <=> Biopterin + 2 NADPH + 2 H+ (R01812, EC 1.5.1.33). Catalysed by pteridine reductase: BMULJ_03229.
  Biopterin => 7,8-Dihydrobiopterin. 7,8-Dihydrobiopterin + NADP+ <=> Biopterin + NADPH + H+ (R12644, EC 1.5.1.33). Catalysed by pteridine reductase: BMULJ_03229.
  THF-polyglutamate <=> THF-polyglutamate. ATP + THF-polyglutamate(n) + L-Glutamate <=> ADP + Orthophosphate + THF-polyglutamate(n+1) (R04241, EC 6.3.2.17). Catalysed by dihydrofolate synthase / folylpolyglutamate synthase: folC.

## Modules complete in this genome
  Tetrahydrofolate biosynthesis, GTP => THF (M00126)
  Molybdenum cofactor biosynthesis, GTP => molybdenum cofactor (M00880)
  PreQ1 biosynthesis, GTP => 7-Aminomethyl-7-deazaguanine (M00988)
